Thiamine biosynthesis in Caproicibacterium amylolyticum LBM18003

Genome GCF_014467055.1 (Clostridia); 6 of 11 orthologous groups present.

- ThiC, 4-amino-2-methyl-5-hydroxymethylpyrimidine (HMP) synthase ThiC (COG0422; EC 4.1.99.17): H6X83_RS09790 (WP_212506304.1, 433 aa)
  5-amino-1-(5-phospho-beta-D-ribosyl)imidazole + S-adenosyl-L-methionine = 4-amino-2-methyl-5-(phosphooxymethyl)pyrimidine + CO + 5'-deoxyadenosine + formate + L-methionine + 3 H(+)
- ThiD, Hydroxymethylpyrimidine/phosphomethylpyrimidine kinase (COG0351; EC 2.7.1.49;EC 2.7.4.7): H6X83_RS02495 (WP_212507601.1, 268 aa)
  4-amino-5-hydroxymethyl-2-methylpyrimidine + ATP = 4-amino-2-methyl-5-(phosphooxymethyl)pyrimidine + ADP + H(+); 4-amino-2-methyl-5-(phosphooxymethyl)pyrimidine + ATP = 4-amino-2-methyl-5-(diphosphooxymethyl)pyrimidine + ADP
- ThiE, Thiamine monophosphate synthase (COG0352; EC 2.5.1.3): H6X83_RS02480 (WP_212507599.1, 209 aa)
  (1) 2-[(2R,5Z)-2-carboxy-4-methylthiazol-5(2H)-ylidene]ethyl phosphate + 4-amino-2-methyl-5-(diphosphooxymethyl)pyrimidine + 2 H(+) = thiamine phosphate + CO2 + diphosphate. (2) 2-(2-carboxy-4-methylthiazol-5-yl)ethyl phosphate + 4-amino-2-methyl-5-(diphosphooxymethyl)pyrimidine + 2 H(+) = thiamine phosphate + CO2 + diphosphate. (3) 4-methyl-5-(2-phosphooxyethyl)-thiazole + 4-amino-2-methyl-5-(diphosphooxymethyl)pyrimidine + H(+) = thiamine phosphate + diphosphate
- ThiI, Adenylyl- and sulfurtransferase ThiI (COG0301; EC 2.8.1.4): H6X83_RS00790 (WP_212507303.1, 390 aa)
  [ThiI sulfur-carrier protein]-S-sulfanyl-L-cysteine + a uridine in tRNA + 2 reduced [2Fe-2S]-[ferredoxin] + ATP + H(+) = [ThiI sulfur-carrier protein]-L-cysteine + a 4-thiouridine in tRNA + 2 oxidized [2Fe-2S]-[ferredoxin] + AMP + diphosphate
- ThiM, Hydroxyethylthiazole kinase (COG2145; EC 2.7.1.50): H6X83_RS02485 (WP_212508468.1, 273 aa)
  5-(2-hydroxyethyl)-4-methylthiazole + ATP = 4-methyl-5-(2-phosphooxyethyl)-thiazole + ADP + H(+)
- ThiN, Thiamine pyrophosphokinase (COG1564; EC 2.7.6.2): H6X83_RS06510 (WP_212508315.1, 210 aa)
  thiamine + ATP = thiamine diphosphate + AMP + H(+)
Not found in this genome: ThiS (COG2104), ThiG (COG2022), ThiH (COG1060), ThiL (COG0611), ThiR (COG1992)
